Pathway: Carotenoid biosynthesis - Dechloromonas sp. HYN0024
KEGG pathway dey00906
Organism: Dechloromonas sp. HYN0024 (Prokaryotes > Bacteria > Betaproteobacteria > Dechloromonas)
Derived from the reference map by orthology, which does not show that the pathway is active here.
Class: Metabolism > Metabolism of terpenoids and polyketides

## Reactions
  Geranylgeranyl diphosphate => Prephytoene diphosphate. 2 Geranylgeranyl diphosphate <=> Diphosphate + Prephytoene diphosphate (R02065, EC 2.5.1.32). Catalysed by 15-cis-phytoene synthase: hpnD (HYN24_06445).
  Prephytoene diphosphate => 15-cis-Phytoene. Prephytoene diphosphate <=> Diphosphate + 15-cis-Phytoene (R04218, EC 2.5.1.32). Catalysed by 15-cis-phytoene synthase: hpnD.
  Prephytoene diphosphate => 15-cis-Phytoene. Prephytoene diphosphate <=> all-trans-Phytoene + Diphosphate (R07270, EC 2.5.1.32). Catalysed by 15-cis-phytoene synthase: hpnD.
